Galactose metabolism in Winogradskyella flava

Class: Carbohydrate metabolism. Proteins placed by automatic annotation (unreviewed entries).

Member: UDP-glucose 4-epimerase (EC 5.1.3.2). Genes: galE (H7F21_14575, A0A842IYG2)
  UDP-alpha-D-glucose = UDP-alpha-D-galactose [RHEA:22168]
